Amino acid metabolism > biosynthesis > glutamate family > glutamate-derived amino acids > ornithine > N-acetylglutamate synthase
Petunia axillaris, MapMan bin assignment (PLAZA 5.0)

Identifier: 4.1.1.1.1.1
Parent bin: Amino acid metabolism > biosynthesis > glutamate family > glutamate-derived amino acids > ornithine

Genes assigned to this bin (2):
- Peaxi162Scf00118g01810
- Peaxi162Scf00548g00320
